Organism: Eutrema salsugineum
Source: PlantRegMap
Method: promoter motif matches that lie in conserved elements or pass the FunTFBS conservation filter

Targets with a functional binding site (FunTFBS) (277):
Thhalv10000103m.g, Thhalv10000191m.g, Thhalv10000627m.g, Thhalv10000783m.g, Thhalv10000939m.g, Thhalv10000970m.g, Thhalv10001235m.g, Thhalv10001490m.g, Thhalv10001614m.g, Thhalv10001625m.g, Thhalv10001633m.g, Thhalv10001683m.g, Thhalv10001914m.g, Thhalv10002057m.g, Thhalv10002409m.g, Thhalv10002472m.g, Thhalv10002507m.g, Thhalv10002563m.g, Thhalv10002984m.g, Thhalv10003150m.g, Thhalv10003173m.g, Thhalv10003581m.g, Thhalv10003590m.g, Thhalv10003657m.g, Thhalv10003661m.g,
Thhalv10003728m.g, Thhalv10003752m.g, Thhalv10003758m.g, Thhalv10003842m.g, Thhalv10003995m.g, Thhalv10004092m.g, Thhalv10004144m.g, Thhalv10004241m.g, Thhalv10004248m.g, Thhalv10004339m.g, Thhalv10004460m.g, Thhalv10004528m.g, Thhalv10004842m.g, Thhalv10004906m.g, Thhalv10005018m.g, Thhalv10005256m.g, Thhalv10005405m.g, Thhalv10005590m.g, Thhalv10005598m.g, Thhalv10005669m.g, Thhalv10005724m.g, Thhalv10005748m.g, Thhalv10005790m.g, Thhalv10005800m.g, Thhalv10005837m.g,
Thhalv10005896m.g, Thhalv10005967m.g, Thhalv10006078m.g, Thhalv10006081m.g, Thhalv10006085m.g, Thhalv10006127m.g, Thhalv10006191m.g, Thhalv10006358m.g, Thhalv10006363m.g, Thhalv10006631m.g, Thhalv10006963m.g, Thhalv10007011m.g, Thhalv10007149m.g, Thhalv10007270m.g, Thhalv10007328m.g, Thhalv10007474m.g, Thhalv10007520m.g, Thhalv10007661m.g, Thhalv10007678m.g, Thhalv10007802m.g, Thhalv10007833m.g, Thhalv10007967m.g, Thhalv10008026m.g, Thhalv10008050m.g, Thhalv10008099m.g,
Thhalv10008228m.g, Thhalv10008268m.g, Thhalv10008377m.g, Thhalv10008422m.g, Thhalv10008430m.g, Thhalv10008481m.g, Thhalv10008491m.g, Thhalv10008504m.g, Thhalv10008700m.g, Thhalv10008795m.g, Thhalv10008810m.g, Thhalv10008974m.g, Thhalv10008985m.g, Thhalv10009069m.g, Thhalv10009385m.g, Thhalv10009416m.g, Thhalv10009622m.g, Thhalv10009681m.g, Thhalv10009976m.g, Thhalv10010122m.g, Thhalv10010138m.g, Thhalv10010235m.g, Thhalv10010244m.g, Thhalv10010404m.g, Thhalv10010414m.g,
Thhalv10010417m.g, Thhalv10010474m.g, Thhalv10010475m.g, Thhalv10010522m.g, Thhalv10010535m.g, Thhalv10010551m.g, Thhalv10010856m.g, Thhalv10010885m.g, Thhalv10010997m.g, Thhalv10011361m.g, Thhalv10011440m.g, Thhalv10011443m.g, Thhalv10011444m.g, Thhalv10011466m.g, Thhalv10011515m.g, Thhalv10011821m.g, Thhalv10011883m.g, Thhalv10012481m.g, Thhalv10012514m.g, Thhalv10012583m.g, Thhalv10012623m.g, Thhalv10012694m.g, Thhalv10012789m.g, Thhalv10012835m.g, Thhalv10012861m.g,
Thhalv10012937m.g, Thhalv10013086m.g, Thhalv10013198m.g, Thhalv10013332m.g, Thhalv10013341m.g, Thhalv10013369m.g, Thhalv10013407m.g, Thhalv10013505m.g, Thhalv10013682m.g, Thhalv10013740m.g, Thhalv10013753m.g, Thhalv10013774m.g, Thhalv10013953m.g, Thhalv10013967m.g, Thhalv10014186m.g, Thhalv10014307m.g, Thhalv10014313m.g, Thhalv10014321m.g, Thhalv10014329m.g, Thhalv10014361m.g, Thhalv10014380m.g, Thhalv10014643m.g, Thhalv10014775m.g, Thhalv10014897m.g, Thhalv10014904m.g,
Thhalv10014952m.g, Thhalv10015075m.g, Thhalv10015216m.g, Thhalv10015226m.g, Thhalv10015228m.g, Thhalv10015252m.g, Thhalv10015357m.g, Thhalv10015744m.g, Thhalv10015871m.g, Thhalv10015934m.g, Thhalv10016091m.g, Thhalv10016092m.g, Thhalv10016124m.g, Thhalv10016276m.g, Thhalv10016539m.g, Thhalv10016645m.g, Thhalv10016668m.g, Thhalv10016687m.g, Thhalv10016698m.g, Thhalv10016894m.g, Thhalv10016980m.g, Thhalv10016998m.g, Thhalv10017103m.g, Thhalv10017199m.g, Thhalv10017525m.g,
Thhalv10017921m.g, Thhalv10018000m.g, Thhalv10018151m.g, Thhalv10018177m.g, Thhalv10018209m.g, Thhalv10018285m.g, Thhalv10018318m.g, Thhalv10018412m.g, Thhalv10018450m.g, Thhalv10018656m.g, Thhalv10018683m.g, Thhalv10018705m.g, Thhalv10018715m.g, Thhalv10018818m.g, Thhalv10018867m.g, Thhalv10018889m.g, Thhalv10018941m.g, Thhalv10018946m.g, Thhalv10019020m.g, Thhalv10019197m.g, Thhalv10019302m.g, Thhalv10019838m.g, Thhalv10019965m.g, Thhalv10019971m.g, Thhalv10019996m.g,
Thhalv10020092m.g, Thhalv10020137m.g, Thhalv10020153m.g, Thhalv10020164m.g, Thhalv10020273m.g, Thhalv10020306m.g, Thhalv10020332m.g, Thhalv10020616m.g, Thhalv10020730m.g, Thhalv10020734m.g, Thhalv10020868m.g, Thhalv10020957m.g, Thhalv10021029m.g, Thhalv10021063m.g, Thhalv10021092m.g, Thhalv10021161m.g, Thhalv10021240m.g, Thhalv10021368m.g, Thhalv10021377m.g, Thhalv10021391m.g, Thhalv10021402m.g, Thhalv10021410m.g, Thhalv10021412m.g, Thhalv10021434m.g, Thhalv10021441m.g,
Thhalv10021475m.g, Thhalv10021729m.g, Thhalv10022101m.g, Thhalv10023320m.g, Thhalv10023333m.g, Thhalv10023566m.g, Thhalv10023627m.g, Thhalv10023687m.g, Thhalv10024376m.g, Thhalv10024414m.g, Thhalv10024464m.g, Thhalv10024539m.g, Thhalv10024608m.g, Thhalv10024712m.g, Thhalv10024750m.g, Thhalv10024771m.g, Thhalv10025098m.g, Thhalv10025157m.g, Thhalv10025341m.g, Thhalv10025474m.g, Thhalv10025554m.g, Thhalv10025559m.g, Thhalv10025712m.g, Thhalv10025761m.g, Thhalv10025871m.g,
Thhalv10025930m.g, Thhalv10025956m.g, Thhalv10025991m.g, Thhalv10026227m.g, Thhalv10026245m.g, Thhalv10026380m.g, Thhalv10026455m.g, Thhalv10026482m.g, Thhalv10026675m.g, Thhalv10026864m.g, Thhalv10026871m.g, Thhalv10026959m.g, Thhalv10027167m.g, Thhalv10027261m.g, Thhalv10027332m.g, Thhalv10027383m.g, Thhalv10027491m.g, Thhalv10027665m.g, Thhalv10027805m.g, Thhalv10028400m.g, Thhalv10028434m.g, Thhalv10028532m.g, Thhalv10028803m.g, Thhalv10028875m.g, Thhalv10028881m.g,
Thhalv10028992m.g, Thhalv10029012m.g

Targets with a motif in a conserved element (276):
Thhalv10000090m.g, Thhalv10000545m.g, Thhalv10000566m.g, Thhalv10000626m.g, Thhalv10000733m.g, Thhalv10000837m.g, Thhalv10000848m.g, Thhalv10001038m.g, Thhalv10001049m.g, Thhalv10001190m.g, Thhalv10001429m.g, Thhalv10001488m.g, Thhalv10001566m.g, Thhalv10001853m.g, Thhalv10002378m.g, Thhalv10002433m.g, Thhalv10002543m.g, Thhalv10002675m.g, Thhalv10003145m.g, Thhalv10003227m.g, Thhalv10003293m.g, Thhalv10003613m.g, Thhalv10003719m.g, Thhalv10003726m.g, Thhalv10003741m.g,
Thhalv10003778m.g, Thhalv10003870m.g, Thhalv10004019m.g, Thhalv10004034m.g, Thhalv10004123m.g, Thhalv10004141m.g, Thhalv10004212m.g, Thhalv10004389m.g, Thhalv10004431m.g, Thhalv10004516m.g, Thhalv10004674m.g, Thhalv10004693m.g, Thhalv10004744m.g, Thhalv10004786m.g, Thhalv10004796m.g, Thhalv10004869m.g, Thhalv10004930m.g, Thhalv10004991m.g, Thhalv10005083m.g, Thhalv10005101m.g, Thhalv10005230m.g, Thhalv10005291m.g, Thhalv10005495m.g, Thhalv10005603m.g, Thhalv10005650m.g,
Thhalv10005678m.g, Thhalv10005773m.g, Thhalv10005878m.g, Thhalv10006258m.g, Thhalv10006294m.g, Thhalv10006547m.g, Thhalv10006682m.g, Thhalv10006882m.g, Thhalv10007000m.g, Thhalv10007028m.g, Thhalv10007175m.g, Thhalv10007301m.g, Thhalv10007356m.g, Thhalv10007504m.g, Thhalv10007527m.g, Thhalv10007548m.g, Thhalv10007822m.g, Thhalv10007875m.g, Thhalv10007982m.g, Thhalv10008071m.g, Thhalv10008125m.g, Thhalv10008133m.g, Thhalv10008173m.g, Thhalv10008278m.g, Thhalv10008399m.g,
Thhalv10008408m.g, Thhalv10008493m.g, Thhalv10008517m.g, Thhalv10008559m.g, Thhalv10008679m.g, Thhalv10009051m.g, Thhalv10009096m.g, Thhalv10009150m.g, Thhalv10009312m.g, Thhalv10009425m.g, Thhalv10009633m.g, Thhalv10009659m.g, Thhalv10009667m.g, Thhalv10009678m.g, Thhalv10009707m.g, Thhalv10009828m.g, Thhalv10009861m.g, Thhalv10010028m.g, Thhalv10010203m.g, Thhalv10010434m.g, Thhalv10010483m.g, Thhalv10010541m.g, Thhalv10010582m.g, Thhalv10010654m.g, Thhalv10010762m.g,
Thhalv10010814m.g, Thhalv10010821m.g, Thhalv10010945m.g, Thhalv10011022m.g, Thhalv10011171m.g, Thhalv10011350m.g, Thhalv10011677m.g, Thhalv10011735m.g, Thhalv10011820m.g, Thhalv10012463m.g, Thhalv10012833m.g, Thhalv10012854m.g, Thhalv10012984m.g, Thhalv10013465m.g, Thhalv10013734m.g, Thhalv10013736m.g, Thhalv10013876m.g, Thhalv10013971m.g, Thhalv10014107m.g, Thhalv10014318m.g, Thhalv10014325m.g, Thhalv10014453m.g, Thhalv10014500m.g, Thhalv10014588m.g, Thhalv10014640m.g,
Thhalv10014685m.g, Thhalv10014726m.g, Thhalv10014751m.g, Thhalv10014766m.g, Thhalv10015049m.g, Thhalv10015411m.g, Thhalv10015611m.g, Thhalv10015624m.g, Thhalv10015875m.g, Thhalv10016111m.g, Thhalv10016268m.g, Thhalv10016417m.g, Thhalv10016594m.g, Thhalv10016617m.g, Thhalv10016651m.g, Thhalv10016656m.g, Thhalv10016757m.g, Thhalv10016761m.g, Thhalv10016762m.g, Thhalv10016991m.g, Thhalv10017025m.g, Thhalv10017040m.g, Thhalv10017227m.g, Thhalv10017294m.g, Thhalv10017360m.g,
Thhalv10017366m.g, Thhalv10017485m.g, Thhalv10017572m.g, Thhalv10017852m.g, Thhalv10017867m.g, Thhalv10017925m.g, Thhalv10017965m.g, Thhalv10018241m.g, Thhalv10018309m.g, Thhalv10018352m.g, Thhalv10018425m.g, Thhalv10018625m.g, Thhalv10018661m.g, Thhalv10018739m.g, Thhalv10018751m.g, Thhalv10018809m.g, Thhalv10018921m.g, Thhalv10018961m.g, Thhalv10019004m.g, Thhalv10019012m.g, Thhalv10019035m.g, Thhalv10019064m.g, Thhalv10019134m.g, Thhalv10019248m.g, Thhalv10019346m.g,
Thhalv10019416m.g, Thhalv10019417m.g, Thhalv10019420m.g, Thhalv10019441m.g, Thhalv10019652m.g, Thhalv10019876m.g, Thhalv10019915m.g, Thhalv10019953m.g, Thhalv10019986m.g, Thhalv10020002m.g, Thhalv10020103m.g, Thhalv10020111m.g, Thhalv10020138m.g, Thhalv10020160m.g, Thhalv10020202m.g, Thhalv10020272m.g, Thhalv10020292m.g, Thhalv10020295m.g, Thhalv10020307m.g, Thhalv10020374m.g, Thhalv10020379m.g, Thhalv10020404m.g, Thhalv10020504m.g, Thhalv10020559m.g, Thhalv10020645m.g,
Thhalv10020683m.g, Thhalv10020776m.g, Thhalv10020939m.g, Thhalv10020999m.g, Thhalv10021014m.g, Thhalv10021016m.g, Thhalv10021096m.g, Thhalv10021137m.g, Thhalv10021199m.g, Thhalv10021249m.g, Thhalv10021260m.g, Thhalv10021400m.g, Thhalv10021428m.g, Thhalv10021545m.g, Thhalv10021675m.g, Thhalv10021813m.g, Thhalv10021990m.g, Thhalv10022168m.g, Thhalv10022200m.g, Thhalv10022298m.g, Thhalv10022377m.g, Thhalv10022440m.g, Thhalv10022608m.g, Thhalv10022635m.g, Thhalv10022729m.g,
Thhalv10022862m.g, Thhalv10023241m.g, Thhalv10023246m.g, Thhalv10023263m.g, Thhalv10023276m.g, Thhalv10023334m.g, Thhalv10023336m.g, Thhalv10023375m.g, Thhalv10023593m.g, Thhalv10023602m.g, Thhalv10023668m.g, Thhalv10023742m.g, Thhalv10024032m.g, Thhalv10024066m.g, Thhalv10024221m.g, Thhalv10024556m.g, Thhalv10024775m.g, Thhalv10024813m.g, Thhalv10024906m.g, Thhalv10024927m.g, Thhalv10025194m.g, Thhalv10025200m.g, Thhalv10025252m.g, Thhalv10025403m.g, Thhalv10025462m.g,
Thhalv10026106m.g, Thhalv10026164m.g, Thhalv10026328m.g, Thhalv10026347m.g, Thhalv10026383m.g, Thhalv10026475m.g, Thhalv10026558m.g, Thhalv10026567m.g, Thhalv10026592m.g, Thhalv10027061m.g, Thhalv10027215m.g, Thhalv10027253m.g, Thhalv10027264m.g, Thhalv10027401m.g, Thhalv10027618m.g, Thhalv10027768m.g, Thhalv10027786m.g, Thhalv10028131m.g, Thhalv10028249m.g, Thhalv10028452m.g, Thhalv10028698m.g, Thhalv10028714m.g, Thhalv10028808m.g, Thhalv10029093m.g, Thhalv10029297m.g,
Thhalv10029353m.g

Regulon: Thhalv10025656m.g targets
